Propanoate metabolism - Euzebyella marina
KEGG pathway emar00640
Organism: Euzebyella marina (Prokaryotes > Bacteria > Bacteroidota > Euzebyella)
Derived from the reference map by orthology, which does not show that the pathway is active here.
Class: Metabolism > Carbohydrate metabolism

Propanoyl-CoA metabolism, propanoyl-CoA => succinyl-CoA (module M00741, partly present):
1. Propanoyl-CoA => (S)-Methylmalonyl-CoA. Reaction R01859. No gene is listed for this step.
2. (S)-Methylmalonyl-CoA <=> (R)-Methylmalonyl-CoA. (R)-Methylmalonyl-CoA <=> (S)-Methylmalonyl-CoA (R02765, EC 5.1.99.1). Catalysed by methylmalonyl-CoA/ethylmalonyl-CoA epimerase: mce (D1013_00905).
3. (R)-Methylmalonyl-CoA <=> Succinyl-CoA (R00833, EC 5.4.99.2). Catalysed by methylmalonyl-CoA mutase: D1013_04275, D1013_04280.

Further reactions:
  Propanoyl-CoA <=> Propenoyl-CoA. Propanoyl-CoA + Oxygen <=> Propenoyl-CoA + Hydrogen peroxide (R12356, EC 1.3.3.6). Catalysed by acyl-CoA oxidase: D1013_03855.
  Propanoyl-CoA <=> Propionyladenylate. Propionyladenylate + CoA <=> AMP + Propanoyl-CoA (R00926, EC 6.2.1.1). Catalysed by acetyl-CoA synthetase: acs (D1013_14395).
  Propionyladenylate <=> Propanoate. ATP + Propanoate <=> Diphosphate + Propionyladenylate (R01354, EC 6.2.1.1). Catalysed by acetyl-CoA synthetase: acs.
  Thiamin diphosphate + 2-Oxobutanoate => 2-(alpha-Hydroxypropyl)thiamine diphosphate. 2-Oxobutanoate + Thiamin diphosphate <=> 2-(alpha-Hydroxypropyl)thiamine diphosphate + CO2 (R10996, EC 1.2.4.4). Catalysed by 2-oxoisovalerate dehydrogenase E1 component: D1013_12490.
  2-(alpha-Hydroxypropyl)thiamine diphosphate + Enzyme N6-(lipoyl)lysine <=> Enzyme N6-(S-propyldihydrolipoyl)lysine + Thiamin diphosphate (R10997, EC 1.2.4.4). Catalysed by 2-oxoisovalerate dehydrogenase E1 component: D1013_12490.
  Enzyme N6-(dihydrolipoyl)lysine => Enzyme N6-(lipoyl)lysine. Enzyme N6-(dihydrolipoyl)lysine + NAD+ <=> Enzyme N6-(lipoyl)lysine + NADH + H+ (R07618, EC 1.8.1.4). Catalysed by dihydrolipoyl dehydrogenase: lpdA (D1013_12920), lpdA (D1013_07355), lpdA (D1013_07040).
  Propanoate <=> Propanoyl phosphate. ATP + Propanoate <=> ADP + Propanoyl phosphate (R01353, EC 2.7.2.1). Catalysed by acetate kinase: D1013_07560.
  Acetyl-CoA => Malonyl-CoA. ATP + Acetyl-CoA + HCO3- <=> ADP + Orthophosphate + Malonyl-CoA (R00742, EC 6.4.1.2). Catalysed by acetyl-CoA carboxylase, biotin carboxylase subunit: accC (D1013_00640); acetyl-CoA carboxylase carboxyl transferase subunit alpha: D1013_14910; acetyl-CoA carboxylase carboxyl transferase subunit beta: accD (D1013_05870); acetyl-CoA carboxylase biotin carboxyl carrier protein: accB (D1013_00645).
  Succinate <=> Succinyl-CoA. ATP + Succinate + CoA <=> ADP + Orthophosphate + Succinyl-CoA (R00405, EC 6.2.1.5). Catalysed by succinyl-CoA synthetase alpha subunit: D1013_11865; succinyl-CoA synthetase beta subunit: D1013_15825.
  Methylglyoxal => Hydroxyacetone. Methylglyoxal + NADPH + H+ <=> Hydroxyacetone + NADP+ (R02528, EC 1.1.1.-). Catalysed by NADP-dependent alcohol dehydrogenase: D1013_08710.
  (S)-Lactaldehyde <=> Methylglyoxal. (S)-Lactaldehyde + NADP+ <=> Methylglyoxal + NADPH + H+ (R02260, EC 1.1.1.283). Catalysed by methylglyoxal/glyoxal reductase: D1013_01385.
